Tetrahydrofolate biosynthesis in Luteimicrobium subarcticum

Class: Cofactor biosynthesis. Proteins placed by automatic annotation (unreviewed entries).

Sub-pathway: 2-amino-4-hydroxy-6-hydroxymethyl-7,8-dihydropteridine diphosphate from 7,8-dihydroneopterin triphosphate
Step 4 of 4: 2-amino-4-hydroxy-6-hydroxymethyldihydropteridine diphosphokinase (EC 2.7.6.3); dihydroneopterin aldolase (EC 4.1.2.25). Genes: CLV34_1424 (A0A2M8WSN8)
  6-hydroxymethyl-7,8-dihydropterin + ATP = (7,8-dihydropterin-6-yl)methyl diphosphate + AMP + H(+) [RHEA:11412]
  7,8-dihydroneopterin = 6-hydroxymethyl-7,8-dihydropterin + glycolaldehyde [RHEA:10540]

Sub-pathway: 7,8-dihydrofolate from 2-amino-4-hydroxy-6-hydroxymethyl-7,8-dihydropteridine diphosphate and 4-aminobenzoate
Step 1 of 2: dihydropteroate synthase (EC 2.5.1.15). Genes: CLV34_1423 (A0A2M8WSM1)
  (7,8-dihydropterin-6-yl)methyl diphosphate + 4-aminobenzoate = 7,8-dihydropteroate + diphosphate [RHEA:19949]

Sub-pathway: 5,6,7,8-tetrahydrofolate from 7,8-dihydrofolate
Step 1 of 1: dihydrofolate reductase (EC 1.5.1.3). Genes: CLV34_1507 (A0A2M8WSZ5)
  (6S)-5,6,7,8-tetrahydrofolate + NADP(+) = 7,8-dihydrofolate + NADPH + H(+) [RHEA:15009]
